A KEGG organism pathway
Organism: Ooceraea biroi (clonal raider ant) (Eukaryotes > Animals > Insects > Hymenoptera)
Derived from the reference map by orthology, which does not show that the pathway is active here.

Reactions
* 2-Oxo-3-hydroxy-4-phosphobutanoate <=> O-Phospho-4-hydroxy-L-threonine. O-Phospho-4-hydroxy-L-threonine + 2-Oxoglutarate <=> 2-Oxo-3-hydroxy-4-phosphobutanoate + L-Glutamate (R05085, EC 2.6.1.52). Catalysed by phosphoserine aminotransferase: 105281179.
* Pyridoxine phosphate => Pyridoxal phosphate. Pyridoxine phosphate + Oxygen <=> Hydrogen peroxide + Pyridoxal phosphate (R00278, EC 1.4.3.5). Catalysed by pyridoxamine 5'-phosphate oxidase: 105280334, 105283698.
* Pyridoxal => Pyridoxal phosphate. ATP + Pyridoxal <=> ADP + Pyridoxal phosphate (R00174, EC 2.7.1.35). Catalysed by pyridoxine kinase: Pdxk (105275503).
* Pyridoxal phosphate => Pyridoxal. Pyridoxal phosphate + H2O <=> Pyridoxal + Orthophosphate (R00173, EC 3.1.3.74). Catalysed by pyridoxal phosphate phosphatase PHOSPHO2: 105283699.
* Pyridoxine <=> Pyridoxal. Pyridoxine + Oxygen <=> Pyridoxal + Hydrogen peroxide (R01711, EC 1.4.3.5). Catalysed by pyridoxamine 5'-phosphate oxidase: 105280334, 105283698.
* Pyridoxine => Pyridoxine phosphate. ATP + Pyridoxine <=> ADP + Pyridoxine phosphate (R01909, EC 2.7.1.35). Catalysed by pyridoxine kinase: Pdxk.
* Pyridoxine phosphate => Pyridoxine. Pyridoxine + Orthophosphate <=> Pyridoxine phosphate + H2O (R01911, EC 3.1.3.74). Catalysed by pyridoxal phosphate phosphatase PHOSPHO2: 105283699.
* Pyridoxamine phosphate => Pyridoxal phosphate. Pyridoxamine phosphate + H2O + Oxygen <=> Pyridoxal phosphate + Ammonia + Hydrogen peroxide (R00277, EC 1.4.3.5). Catalysed by pyridoxamine 5'-phosphate oxidase: 105280334, 105283698.
* Pyridoxamine <=> Pyridoxal. Pyridoxamine + H2O + Oxygen <=> Pyridoxal + Ammonia + Hydrogen peroxide (R01710, EC 1.4.3.5). Catalysed by pyridoxamine 5'-phosphate oxidase: 105280334, 105283698.
* Pyridoxamine => Pyridoxamine phosphate. ATP + Pyridoxamine <=> ADP + Pyridoxamine phosphate (R02493, EC 2.7.1.35). Catalysed by pyridoxine kinase: Pdxk.
* Pyridoxamine phosphate => Pyridoxamine. Pyridoxamine + Orthophosphate <=> Pyridoxamine phosphate + H2O (R02494, EC 3.1.3.74). Catalysed by pyridoxal phosphate phosphatase PHOSPHO2: 105283699.

Name of this pathway: Vitamin B6 metabolism - Ooceraea biroi (clonal raider ant)
KEGG pathway obo00750
Class: Metabolism > Metabolism of cofactors and vitamins
